A KEGG organism pathway
Organism: Halomonas aestuarii (Prokaryotes > Bacteria > other Gammaproteobacteria > Halomonas)
Derived from the reference map by orthology, which does not show that the pathway is active here.

Reaction sequence 1
1. Nitrate <=> Nitrite. Nitrite + Acceptor + H2O <=> Nitrate + Reduced acceptor (R00798, EC 1.7.99.-). Catalysed by nitrate reductase / nitrite oxidoreductase, alpha subunit: BOX17_06980; nitrate reductase / nitrite oxidoreductase, beta subunit: BOX17_06975; nitrate reductase gamma subunit: BOX17_06965.
2. Nitrite => Nitric oxide. Nitric oxide + H2O + Ferricytochrome c <=> Nitrite + Ferrocytochrome c + H+ (R00783, EC 1.7.2.1). Catalysed by nitrite reductase (NO-forming) / hydroxylamine reductase: BOX17_07135. Alternatively: Nitric oxide + H2O + Oxidized azurin <=> Nitrite + Reduced azurin + H+ (R00785, EC 1.7.2.1). Catalysed by nitrite reductase (NO-forming) / hydroxylamine reductase: BOX17_07135.
3. Nitric oxide => Nitrous oxide. 2 Nitric oxide + 2 Ferrocytochrome c + 2 H+ <=> Nitrous oxide + 2 Ferricytochrome c + H2O (R00294, EC 1.7.2.5). Catalysed by nitric oxide reductase subunit C: BOX17_07060; nitric oxide reductase subunit B: BOX17_07055.
4. Nitrous oxide => Nitrogen. Nitrogen + 2 Ferricytochrome c + H2O <=> Nitrous oxide + 2 Ferrocytochrome c + 2 H+ (R02804, EC 1.7.2.4). Catalysed by nitrous-oxide reductase: BOX17_07245.

Further reactions
* Nitrate => Nitrite. Nitrate + Hydroquinone <=> Nitrite + Quinone + H2O (R09497, EC 1.7.5.1). Catalysed by nitrate reductase / nitrite oxidoreductase, alpha subunit: BOX17_06980; nitrate reductase / nitrite oxidoreductase, beta subunit: BOX17_06975; nitrate reductase gamma subunit: BOX17_06965.
* Carbamoyl phosphate => Carbamate. ATP + Carbamate <=> ADP + Carbamoyl phosphate (R01395, EC 2.7.2.2). Catalysed by carbamate kinase: BOX17_04800, BOX17_01075.
* Ammonia => L-Glutamine. ATP + L-Glutamate + Ammonia <=> ADP + Orthophosphate + L-Glutamine (R00253, EC 6.3.1.2). Catalysed by glutamine synthetase: BOX17_02035, BOX17_02080, BOX17_02115, BOX17_06550.
* L-Glutamate <=> Ammonia. L-Glutamate + NAD+ + H2O <=> 2-Oxoglutarate + Ammonia + NADH + H+ (R00243, EC 1.4.1.2, 1.4.1.3). Catalysed by glutamate dehydrogenase (NAD(P)+): BOX17_00460; glutamate dehydrogenase: BOX17_12855.
* L-Glutamate <=> Ammonia. L-Glutamate + NADP+ + H2O <=> 2-Oxoglutarate + Ammonia + NADPH + H+ (R00248, EC 1.4.1.13, 1.4.1.3). Catalysed by glutamate dehydrogenase (NAD(P)+): BOX17_00460; glutamate synthase (NADPH) large chain: BOX17_10200; glutamate synthase (NADPH) small chain: BOX17_10205.
* L-Glutamine => L-Glutamate. 2 L-Glutamate + NADP+ <=> L-Glutamine + 2-Oxoglutarate + NADPH + H+ (R00114, EC 1.4.1.13). Catalysed by glutamate synthase (NADPH) large chain: BOX17_10200; glutamate synthase (NADPH) small chain: BOX17_10205.
* CO2 => HCO3-. HCO3- + H+ <=> CO2 + H2O (R10092, EC 4.2.1.1). Catalysed by carbonic anhydrase: BOX17_15530.
* HCO3- + Cyanate => Carbamate. Cyanate + H+ + HCO3- <=> CO2 + Carbamate (R03546, EC 4.2.1.104). Catalysed by cyanate lyase: BOX17_12400.
* Hydroxylamine => Ammonia. Ammonia + NAD+ + H2O <=> Hydroxylamine + NADH + H+ (R00143, EC 1.7.99.1). Catalysed by nitrite reductase (NO-forming) / hydroxylamine reductase: BOX17_07135.
* Nitrile => Ammonia. Nitrile + 2 H2O <=> Carboxylate + Ammonia (R00540, EC 3.5.5.1). Catalysed by nitrilase: BOX17_04230.

Other genes on the map
* BOX17_06985: hypothetical protein [K02575]
* BOX17_07000: antiporter [K02575]
* BOX17_12415: nitrate ABC transporter substrate-binding protein [K15576]
* BOX17_12410: nitrate ABC transporter, permease protein [K15577]
* BOX17_12405: nitrate/sulfonate/bicarbonate ABC transporter ATP-binding protein [K15578; EC 7.3.2.4]

The pathway described above: Nitrogen metabolism - Halomonas aestuarii
KEGG pathway hsi00910
Class: Metabolism > Energy metabolism

Modules complete in this genome
* Denitrification, nitrate => nitrogen (M00529)
